Urate degradation in Otus sunia

Class: Purine metabolism. Proteins placed by automatic annotation (unreviewed entries).

Sub-pathway: (S)-allantoin from urate
Step 1 of 3: factor independent urate hydroxylase (EC 1.7.3.3). Genes: ENSOSUG00000008924.1 (A0A8C8AWN0)
  urate + O2 + H2O = 5-hydroxyisourate + H2O2 [RHEA:21368]
